Ubiquinone biosynthesis in Echinococcus multilocularis

Class: Cofactor biosynthesis. Proteins placed by automatic annotation (unreviewed entries).

Member: 2-methoxy-6-polyprenyl-1,4-benzoquinol methylase (EC 2.1.1.201). Genes: EmuJ_000905300 (A0A068YDN1)
  a 2-methoxy-6-(all-trans-polyprenyl)benzene-1,4-diol + S-adenosyl-L-methionine = a 5-methoxy-2-methyl-3-(all-trans-polyprenyl)benzene-1,4-diol + S-adenosyl-L-homocysteine + H(+) [RHEA:28286]
Member: 3-demethylubiquinol 3-O-methyltransferase (EC 2.1.1.64); polyprenyldihydroxybenzoate methyltransferase (EC 2.1.1.114). Genes: EmuJ_001016800 (A0A068YGK8)
  a 3-demethylubiquinol + S-adenosyl-L-methionine = a ubiquinol + S-adenosyl-L-homocysteine + H(+) [RHEA:44380]
  a 3-demethylubiquinone + S-adenosyl-L-methionine = a ubiquinone + S-adenosyl-L-homocysteine [RHEA:81215]
  a 3,4-dihydroxy-5-(all-trans-polyprenyl)benzoate + S-adenosyl-L-methionine = a 4-hydroxy-3-methoxy-5-(all-trans-polyprenyl)benzoate + S-adenosyl-L-homocysteine + H(+) [RHEA:44452]
Member: 4-hydroxybenzoate polyprenyltransferase (EC 2.5.1.39). Genes: EmuJ_001183400 (A0A068Y0K2)
  an all-trans-polyprenyl diphosphate + 4-hydroxybenzoate = a 4-hydroxy-3-(all-trans-polyprenyl)benzoate + diphosphate [RHEA:44504]
  all-trans-decaprenyl diphosphate + 4-hydroxybenzoate = 4-hydroxy-3-(all-trans-decaprenyl)benzoate + diphosphate [RHEA:44564]
  all-trans-nonaprenyl diphosphate + 4-hydroxybenzoate = 4-hydroxy-3-(all-trans-nonaprenyl)benzoate + diphosphate [RHEA:17709]
Other members. Genes: EmuJ_000463900 (A0A068Y2R6)
